A KEGG organism pathway
Organism: Haliangium ochraceum (Prokaryotes > Bacteria > Myxococcota > Haliangium)
Projected from a reference pathway through KEGG orthologs, so not all of it need apply to this organism.

## Reaction sequence 1
1. L-Aspartate => Iminoaspartate. L-Aspartate + Oxygen <=> Iminoaspartate + Hydrogen peroxide (R00481, EC 1.4.3.16). Catalysed by L-aspartate oxidase: Hoch_4514.
2. Iminoaspartate => Quinolinate. Quinolinate + 2 H2O + Orthophosphate <=> Iminoaspartate + Glycerone phosphate (R04292, EC 2.5.1.72). Catalysed by quinolinate synthase: Hoch_5221.
3. Quinolinate => Nicotinate D-ribonucleotide. Nicotinate D-ribonucleotide + Diphosphate + CO2 <=> Quinolinate + 5-Phospho-alpha-D-ribose 1-diphosphate (R03348, EC 2.4.2.19). Catalysed by nicotinate-nucleotide pyrophosphorylase (carboxylating): Hoch_6033.
4. Nicotinate D-ribonucleotide <=> Deamino-NAD+. ATP + Nicotinate D-ribonucleotide <=> Diphosphate + Deamino-NAD+ (R03005, EC 2.7.7.18). Catalysed by nicotinate-nucleotide adenylyltransferase: Hoch_3718.
5. Deamino-NAD+ => NAD+. ATP + Deamino-NAD+ + L-Glutamine + H2O <=> AMP + Diphosphate + NAD+ + L-Glutamate (R00257, EC 6.3.5.1). Catalysed by NAD+ synthase (glutamine-hydrolysing): Hoch_3633.

## Further reactions
Nicotinate D-ribonucleotide <=> Nicotinate. Nicotinate D-ribonucleotide + Diphosphate + ADP + Orthophosphate <=> Nicotinate + 5-Phospho-alpha-D-ribose 1-diphosphate + ATP + H2O + H+ (R01724, EC 6.3.4.21). Catalysed by nicotinate phosphoribosyltransferase: Hoch_5746.
Nicotinate D-ribonucleotide => Nicotinate D-ribonucleoside. Nicotinate D-ribonucleotide + H2O <=> Nicotinate D-ribonucleoside + Orthophosphate (R03346, EC 3.1.3.5). Catalysed by 5'/3'-nucleotidase: Hoch_3740.
Nicotinate D-ribonucleoside <=> Nicotinate. Nicotinate D-ribonucleoside + Orthophosphate <=> Nicotinate + alpha-D-Ribose 1-phosphate + H+ (R02295, EC 2.4.2.1). Catalysed by purine-nucleoside phosphorylase: Hoch_6092.
Deamino-NAD+ => Nicotinate D-ribonucleotide. Deamino-NAD+ + H2O <=> AMP + Nicotinate D-ribonucleotide (R03004, EC 3.6.1.9). Catalysed by nucleoside triphosphate diphosphatase: Hoch_2302.
NAD+ => Nicotinamide D-ribonucleotide. NAD+ + H2O <=> AMP + Nicotinamide D-ribonucleotide (R00103, EC 3.6.1.9). Catalysed by nucleoside triphosphate diphosphatase: Hoch_2302.
Nicotinamide D-ribonucleotide <=> NAD+. ATP + Nicotinamide D-ribonucleotide <=> Diphosphate + NAD+ (R00137, EC 2.7.7.18). Catalysed by nicotinate-nucleotide adenylyltransferase: Hoch_3718.
NAD+ => NADP+. ATP + NAD+ <=> ADP + NADP+ (R00104, EC 2.7.1.23). Catalysed by NAD+ kinase: Hoch_2471.
NAD+ <=> NADP+. NADPH + NAD+ <=> NADP+ + NADH (R00112, EC 1.6.1.1). Catalysed by NAD(P) transhydrogenase: Hoch_5091.
NAD+ => Nicotinamide. NAD+ + Histone N6-acetyl-L-lysine + H2O <=> Nicotinamide + Histone-L-lysine + O-Acetyl-ADP-ribose + H+ (R10633, EC 2.3.1.286). Catalysed by NAD-dependent protein deacetylase/lipoamidase: Hoch_5036.
NAD+ => Nicotinamide. NAD+ + Protein N6-acetyl-L-lysine + H2O <=> Nicotinamide + Protein lysine + O-Acetyl-ADP-ribose + H+ (R10634, EC 2.3.1.286). Catalysed by NAD-dependent protein deacetylase/lipoamidase: Hoch_5036.
NAD+ <=> NADP+. NADPH + NAD+ + H+ <=> NADP+ + NADH + H+ (R13176, EC 7.1.1.1). Catalysed by proton-translocating NAD(P)+ transhydrogenase subunit alpha: Hoch_1909, Hoch_1910; proton-translocating NAD(P)+ transhydrogenase subunit beta: Hoch_1908.
Nicotinamide D-ribonucleotide => Nicotinamide-beta-riboside. Nicotinamide D-ribonucleotide + H2O <=> Nicotinamide-beta-riboside + Orthophosphate (R02323, EC 3.1.3.5). Catalysed by 5'/3'-nucleotidase: Hoch_3740.
Nicotinamide-beta-riboside <=> Nicotinamide. Nicotinamide-beta-riboside + Orthophosphate <=> Nicotinamide + alpha-D-Ribose 1-phosphate (R02294, EC 2.4.2.1). Catalysed by purine-nucleoside phosphorylase: Hoch_6092.

The pathway described above: Nicotinate and nicotinamide metabolism - Haliangium ochraceum
KEGG pathway hoh00760
Class: Metabolism > Metabolism of cofactors and vitamins

## Modules complete in this genome
NAD biosynthesis, aspartate => quinolinate => NAD (M00115)
